L-threonine biosynthesis in Methylobacterium oryzae CBMB20

Class: Amino-acid biosynthesis. Proteins placed by automatic annotation (unreviewed entries).

Sub-pathway: L-threonine from L-aspartate
Step 1 of 5: aspartate kinase (EC 2.7.2.4). Genes: MOC_0138 (A0A089NQ02)
  L-aspartate + ATP = 4-phospho-L-aspartate + ADP [RHEA:23776]
Step 2 of 5: aspartate-semialdehyde dehydrogenase (EC 1.2.1.11). Genes: asd (MOC_0124, A0A089PZX3)
  L-aspartate 4-semialdehyde + phosphate + NADP(+) = 4-phospho-L-aspartate + NADPH + H(+) [RHEA:24284]
Step 4 of 5: homoserine kinase (EC 2.7.1.39). Genes: thrB (MOC_4975, A0A089P1T4)
  L-homoserine + ATP = O-phospho-L-homoserine + ADP + H(+) [RHEA:13985]
Step 5 of 5: threonine synthase (EC 4.2.3.1). Genes: thrC (MOC_1967, A0A089NQP1)
  O-phospho-L-homoserine + H2O = L-threonine + phosphate [RHEA:10840]

Not placed at a step:
Other members. Genes: MOC_3286 (A0A089NSY3)
